beta-Alanine metabolism - Fomitiporia mediterranea
KEGG pathway fme00410
Organism: Fomitiporia mediterranea (Eukaryotes > Fungi > Basidiomycetes > Agaricomycetes)
The steps and any description are KEGG's general ones. This genome's genes are matched to them by orthology.
Class: Metabolism > Metabolism of other amino acids

## Malonate semialdehyde pathway, propanoyl-CoA => acetyl-CoA (module M00013, complete in this genome)
Step 1: Propanoyl-CoA <=> Propenoyl-CoA. Propanoyl-CoA + Oxygen <=> Propenoyl-CoA + Hydrogen peroxide (R12356, EC 1.3.3.6). Catalysed by acyl-CoA oxidase: FOMMEDRAFT_120067, FOMMEDRAFT_19615.
Step 2: Propenoyl-CoA <=> 3-Hydroxypropionyl-CoA. 3-Hydroxypropionyl-CoA <=> Propenoyl-CoA + H2O (R03045, EC 4.2.1.17, 4.2.1.-). Catalysed by enoyl-CoA hydratase: FOMMEDRAFT_20514; multifunctional beta-oxidation protein: FOMMEDRAFT_16976.
Step 3: 3-Hydroxypropionyl-CoA <=> 3-Hydroxypropanoate. 3-Hydroxypropanoate + CoA <=> 3-Hydroxypropionyl-CoA + H2O (R03158, EC 3.1.2.4). Catalysed by 3-hydroxyisobutyryl-CoA hydrolase: FOMMEDRAFT_20975.
Step 4: 3-Hydroxypropanoate <=> 3-Oxopropanoate. 3-Hydroxypropanoate + NAD+ <=> 3-Oxopropanoate + NADH + H+ (R01608, EC 1.1.1.59). Catalysed by 3-hydroxyisobutyrate/3-hydroxypropionate dehydrogenase: FOMMEDRAFT_107760, FOMMEDRAFT_118118, FOMMEDRAFT_17459.
Step 5: 3-Oxopropanoate => Acetyl-CoA. 3-Oxopropanoate + CoA + NAD+ <=> Acetyl-CoA + CO2 + NADH + H+ (R00705, EC 1.2.1.18, 1.2.1.27). Catalysed by malonate-semialdehyde dehydrogenase (acetylating) / methylmalonate-semialdehyde dehydrogenase: FOMMEDRAFT_146141. Alternatively: 3-Oxopropanoate + CoA + NADP+ <=> Acetyl-CoA + CO2 + NADPH + H+ (R00706, EC 1.2.1.18). Catalysed by malonate-semialdehyde dehydrogenase (acetylating) / methylmalonate-semialdehyde dehydrogenase: FOMMEDRAFT_146141.

## Further reactions
* beta-Alanine <=> 3-Oxopropanoate. beta-Alanine + 2-Oxoglutarate <=> 3-Oxopropanoate + L-Glutamate (R00908, EC 2.6.1.19). Catalysed by 4-aminobutyrate aminotransferase: FOMMEDRAFT_123033.
* beta-Alanine => Pantothenate. ATP + (R)-Pantoate + beta-Alanine <=> AMP + Diphosphate + Pantothenate (R02473, EC 6.3.2.1). Catalysed by pantoate--beta-alanine ligase: FOMMEDRAFT_112247.
* L-Aspartate => beta-Alanine. L-Aspartate <=> beta-Alanine + CO2 (R00489, EC 4.1.1.15). Catalysed by glutamate decarboxylase: FOMMEDRAFT_109275, FOMMEDRAFT_20904.
* 3-Aminopropanal => beta-Alanine. 3-Aminopropanal + NAD+ + H2O <=> beta-Alanine + NADH + H+ (R00904, EC 1.2.1.3). Catalysed by aldehyde dehydrogenase (NAD+): FOMMEDRAFT_105503, FOMMEDRAFT_147108, FOMMEDRAFT_19857, FOMMEDRAFT_21482, FOMMEDRAFT_89325; aldehyde dehydrogenase family 7 member A1: FOMMEDRAFT_109130.
* 4-Aminobutyraldehyde => 4-Aminobutanoate. 4-Aminobutyraldehyde + NAD+ + H2O <=> 4-Aminobutanoate + NADH + H+ (R02549, EC 1.2.1.3). Catalysed by aldehyde dehydrogenase (NAD+): FOMMEDRAFT_105503, FOMMEDRAFT_147108, FOMMEDRAFT_19857, FOMMEDRAFT_21482, FOMMEDRAFT_89325; aldehyde dehydrogenase family 7 member A1: FOMMEDRAFT_109130.
* 1,3-Diaminopropane => 3-Aminopropanal. 1,3-Diaminopropane + Oxygen + H2O <=> 3-Aminopropanal + Ammonia + Hydrogen peroxide (R03139, EC 1.4.3.21). Catalysed by primary-amine oxidase: FOMMEDRAFT_126935.

## Modules complete in this genome
* Malonate semialdehyde pathway, propanoyl-CoA => acetyl-CoA (M00013)
